Pathway: Fatty acid elongation - Micromonas pusilla
KEGG pathway mpp00062
Organism: Micromonas pusilla (Eukaryotes > Plants > Green algae > Mamiellophyceae)
Projected from a reference pathway through KEGG orthologs, so not all of it need apply to this organism.
Class: Metabolism > Lipid metabolism

[Reactions]
* trans-2,3-Dehydroacyl-CoA => Acyl-CoA. Acyl-CoA + NADP+ <=> trans-2,3-Dehydroacyl-CoA + NADPH + H+ (R07162, EC 1.3.1.38). Catalysed by mitochondrial enoyl-[acyl-carrier protein] reductase / trans-2-enoyl-CoA reductase: MICPUCDRAFT_4292, MICPUCDRAFT_4722.
* trans-Hex-2-enoyl-CoA => Hexanoyl-CoA. trans-Hex-2-enoyl-CoA + NADPH + H+ <=> Hexanoyl-CoA + NADP+ (R06985, EC 1.3.1.38). Catalysed by mitochondrial enoyl-[acyl-carrier protein] reductase / trans-2-enoyl-CoA reductase: MICPUCDRAFT_4292, MICPUCDRAFT_4722.
* trans-Oct-2-enoyl-CoA => Octanoyl-CoA. Octanoyl-CoA + NADP+ <=> trans-Oct-2-enoyl-CoA + NADPH + H+ (R03776, EC 1.3.1.38). Catalysed by mitochondrial enoyl-[acyl-carrier protein] reductase / trans-2-enoyl-CoA reductase: MICPUCDRAFT_4292, MICPUCDRAFT_4722.
* trans-Dec-2-enoyl-CoA => Decanoyl-CoA. Decanoyl-CoA + NADP+ <=> trans-Dec-2-enoyl-CoA + NADPH + H+ (R04753, EC 1.3.1.38). Catalysed by mitochondrial enoyl-[acyl-carrier protein] reductase / trans-2-enoyl-CoA reductase: MICPUCDRAFT_4292, MICPUCDRAFT_4722.
* 2-trans-Dodecenoyl-CoA => Lauroyl-CoA. Lauroyl-CoA + NADP+ <=> 2-trans-Dodecenoyl-CoA + NADPH + H+ (R03856, EC 1.3.1.38). Catalysed by mitochondrial enoyl-[acyl-carrier protein] reductase / trans-2-enoyl-CoA reductase: MICPUCDRAFT_4292, MICPUCDRAFT_4722.
* trans-Tetradec-2-enoyl-CoA => Tetradecanoyl-CoA. Tetradecanoyl-CoA + NADP+ <=> trans-Tetradec-2-enoyl-CoA + NADPH + H+ (R03989, EC 1.3.1.38). Catalysed by mitochondrial enoyl-[acyl-carrier protein] reductase / trans-2-enoyl-CoA reductase: MICPUCDRAFT_4292, MICPUCDRAFT_4722.
* trans-Hexadec-2-enoyl-CoA => Palmitoyl-CoA. Palmitoyl-CoA + NADP+ <=> trans-Hexadec-2-enoyl-CoA + NADPH + H+ (R01278, EC 1.3.1.38). Catalysed by mitochondrial enoyl-[acyl-carrier protein] reductase / trans-2-enoyl-CoA reductase: MICPUCDRAFT_4292, MICPUCDRAFT_4722.
* Palmitoyl-CoA => Hexadecanoic acid. Palmitoyl-CoA + H2O <=> CoA + Hexadecanoic acid (R01274, EC 3.1.2.22). Catalysed by palmitoyl-protein thioesterase: PPT (MICPUCDRAFT_33221).
* Malonyl-CoA + Very-long-chain acyl-CoA => Very-long-chain 3-oxoacyl-CoA. Very-long-chain acyl-CoA + Malonyl-CoA <=> Very-long-chain 3-oxoacyl-CoA + CO2 + CoA (R10825, EC 2.3.1.199). Catalysed by elongation of very long chain fatty acids protein 4: MICPUCDRAFT_40609, MICPUCDRAFT_6532.
* Very-long-chain (3R)-3-hydroxyacyl-CoA => Very-long-chain trans-2,3-dehydroacyl-CoA. Very-long-chain (3R)-3-hydroxyacyl-CoA <=> Very-long-chain trans-2,3-dehydroacyl-CoA + H2O (R10827, EC 4.2.1.134). Catalysed by very-long-chain (3R)-3-hydroxyacyl-CoA dehydratase: MICPUCDRAFT_44656, MICPUCDRAFT_58952.
* Very-long-chain trans-2,3-dehydroacyl-CoA => Long-chain acyl-CoA. Very-long-chain acyl-CoA + NADP+ <=> Very-long-chain trans-2,3-dehydroacyl-CoA + NADPH + H+ (R10828, EC 1.3.1.93). Catalysed by very-long-chain enoyl-CoA reductase: MICPUCDRAFT_49391.
* Long-chain acyl-CoA => Long-chain fatty acid. Long-chain acyl-CoA + H2O <=> Long-chain fatty acid + CoA (R09450, EC 3.1.2.2). Catalysed by acyl-coenzyme A thioesterase THEM4: MICPUCDRAFT_58619.
